Selenocysteinyl-tRNA(Sec) biosynthesis in Brevibacterium iodinum ATCC 49514

Class: Aminoacyl-tRNA biosynthesis. Proteins placed by automatic annotation (unreviewed entries).

Sub-pathway: L-seryl-tRNA(Sec) from L-serine and tRNA(Sec)
Step 1 of 1: serine--tRNA ligase (EC 6.1.1.11). Genes: serS (BI49514_00475, A0A2H1HXN9)
  tRNA(Sec) + L-serine + ATP = L-seryl-tRNA(Sec) + AMP + diphosphate + H(+) [RHEA:42580]
  tRNA(Ser) + L-serine + ATP = L-seryl-tRNA(Ser) + AMP + diphosphate + H(+) [RHEA:12292]

Sub-pathway: selenocysteinyl-tRNA(Sec) from L-seryl-tRNA(Sec) (bacterial route)
Step 1 of 1: L-seryl-tRNA(Sec) selenium transferase (EC 2.9.1.1). Genes: selA (BI49514_02074, A0A2H1JKI1)
  L-seryl-tRNA(Sec) + selenophosphate + H(+) = L-selenocysteinyl-tRNA(Sec) + phosphate [RHEA:22728]
